Staurosporine biosynthesis in Aspergillus oryzae
Subsystem of panAsp_v2 (panAsp-GEM), a genome-scale metabolic model of Aspergillus oryzae. It holds 7 reactions and 13 genes.

1. tryprostatin B,[reduced NADPH---hemoprotein reductase]:oxygen oxidoreductase (6-hydroxytryprostatin B-forming) (OtherAsp_R10321), EC 1.14.14.118
   oxygen + [Reduced NADPH---hemoprotein reductase] + Tryprostatin B ⇌ H2O + [Oxidized NADPH---hemoprotein reductase] + 6-Hydroxytryprostatin B  (cytoplasm)
   Genes: cluster_9974
   Note: Added from OtherAsp via addRxnsAndMets()

2. tryprostatin A,[reduced NADPH---hemoprotein reductase]:oxygen oxidoreductase (OtherAsp_R10416), EC 1.14.19.71
   oxygen + [Reduced NADPH---hemoprotein reductase] + Tryprostatin A ⇌ 2 H2O + [Oxidized NADPH---hemoprotein reductase] + Fumitremorgin C  (cytoplasm)
   Genes: cluster_14027 or cluster_3455
   Note: Added from OtherAsp via addRxnsAndMets()

3. S-adenosyl-L-methionine:6-hydroxytryprostatin B O-methyltransferase (OtherAsp_R10588), EC 2.1.1.293
   S-adenosyl-L-methionine + 6-Hydroxytryprostatin B ⇌ S-adenosyl-L-homocysteine + Tryprostatin A  (cytoplasm)
   Genes: cluster_10109 or cluster_10532 or cluster_9913
   Note: Added from OtherAsp via addRxnsAndMets()

4. fumitremorgin B,2-oxoglutarate:oxygen oxidoreductase (verruculogen-forming) (OtherAsp_R10445), EC 1.14.11.38
   2-oxoglutarate + 2 oxygen + Reduced acceptor + Fumitremorgin B ⇌ CO2 + H2O + succinate + Acceptor + Verruculogen  (cytoplasm)
   Genes: cluster_13394
   Note: Added from OtherAsp via addRxnsAndMets()

5. OtherAsp_R10661
   2 ATP + L-proline + L-tryptophan ⇌ 2 AMP + 2 diphosphate + Brevianamide F  (cytoplasm)
   Genes: cluster_1 or cluster_19 or cluster_243 or cluster_62 or cluster_7
   Note: Added from OtherAsp via addRxnsAndMets()

6. OtherAsp_R12436, EC 6.3.2.-
   L-histidine + L-tryptophan ⇌ Histidyltryptophyldiketopiperazine  (cytoplasm)
   Genes: cluster_1 or cluster_19 or cluster_62 or cluster_7
   Note: Added from OtherAsp via addRxnsAndMets()

7. S-adenosyl-L-methionine:6-hydroxytryprostatin B O-methyltransferase (OtherAsp_R10588_EXP_4_Extracellular), EC 2.1.1.293
   S-adenosyl-L-methionine + 6-Hydroxytryprostatin B ⇌ S-adenosyl-L-homocysteine + Tryprostatin A  (extracellular)
   Genes: cluster_8326
   Note: Added from OtherAsp via addRxnsAndMets()